# Vitamin B6 metabolism - Sulfurimonas aquatica
KEGG pathway saqt00750
Organism: Sulfurimonas aquatica (Prokaryotes > Bacteria > Campylobacterota > Sulfurimonas)
The steps and any description are KEGG's general ones. This genome's genes are matched to them by orthology.
Class: Metabolism > Metabolism of cofactors and vitamins

Reactions:
- O-Phospho-4-hydroxy-L-threonine => 2-Amino-3-oxo-4-phosphonooxybutyrate. O-Phospho-4-hydroxy-L-threonine + NAD+ <=> 2-Amino-3-oxo-4-phosphonooxybutyrate + NADH + H+ (R05681, EC 1.1.1.262). Catalysed by 4-hydroxythreonine-4-phosphate dehydrogenase: pdxA (GJV85_07945).
- 2-Amino-3-oxo-4-phosphonooxybutyrate => 3-Amino-2-oxopropyl phosphate. 2-Amino-3-oxo-4-phosphonooxybutyrate <=> 3-Amino-2-oxopropyl phosphate + CO2 (R07406, EC 1.1.1.262). Catalysed by 4-hydroxythreonine-4-phosphate dehydrogenase: pdxA.
- 3-Amino-2-oxopropyl phosphate => Pyridoxine phosphate. 3-Amino-2-oxopropyl phosphate + 1-Deoxy-D-xylulose 5-phosphate <=> Pyridoxine phosphate + Orthophosphate + 2 H2O (R05838, EC 2.6.99.2). Catalysed by pyridoxine 5-phosphate synthase: GJV85_07940.
- O-Phospho-4-hydroxy-L-threonine => 4-Hydroxy-L-threonine. O-Phospho-4-hydroxy-L-threonine + H2O <=> 4-Hydroxy-L-threonine + Orthophosphate (R05086, EC 4.2.3.1). Catalysed by threonine synthase: GJV85_08890.

Compounds on the reference map, across all species:
Pyridoxal phosphate; L-Glutamine; D-Ribose 5-phosphate; D-Glyceraldehyde 3-phosphate; Succinate semialdehyde; Pyridoxal; Glycolaldehyde; D-Erythrose 4-phosphate; Pyridoxine; Pyridoxamine; Pyridoxine phosphate; Pyridoxamine phosphate; 4-Pyridoxate; 4-Pyridoxolactone; 2-(Acetamidomethylene)succinate; 3-Hydroxy-2-methylpyridine-5-carboxylate; 4-Phospho-D-erythronate; 2-(Hydroxymethyl)-4-oxobutanoate; 3-Hydroxy-2-methylpyridine-4,5-dicarboxylate; 2-(Hydroxymethyl)-3-(acetamidomethylene)succinate; 3-Hydroxy-4-hydroxymethyl-2-methylpyridine-5-carboxylate; 2-Methyl-3-hydroxy-5-formylpyridine-4-carboxylate; Isopyridoxal; 5-Pyridoxolactone; 2-Oxo-3-hydroxy-4-phosphobutanoate; O-Phospho-4-hydroxy-L-threonine; 4-Hydroxy-L-threonine; 2-Amino-3-oxo-4-phosphonooxybutyrate; 3-Amino-2-oxopropyl phosphate

Related pathways:
- Glycolysis / Gluconeogenesis; Pentose phosphate pathway; Glyoxylate and dicarboxylate metabolism; Butanoate metabolism; Thiamine metabolism
